Disease: congenital myopathy 19
Species: Mus musculus
Database: Rat Genome Database disease ontology annotations
Description: A congenital myopathy that is characterized by infantile-onset of progressive muscle weakness and atrophy associated with scoliosis, variably impaired walking, and dysmorphic facial features and that has material basis in homozygous mutation in the PAX7 gene on chromosome 1p36.
Identifier: DOID:0081351
Synonyms: CMYO19; CMYP19; MYOSCO; Progressive Congenital Myopathy with Scoliosis
Parent terms: is a autosomal recessive disease; is a scoliosis; is a congenital myopathy
Evidence codes: ISO sequence orthology

Genes annotated directly (1):
- Pax7 (paired box 7): ISO from OMIM; ISO from ClinVar PMID:25741868
